L-histidine degradation into L-glutamate in Chitinivorax tropicus

Class: Amino-acid degradation. Proteins placed by automatic annotation (unreviewed entries).

Sub-pathway: N-formimidoyl-L-glutamate from L-histidine
Step 1 of 3: histidine ammonia-lyase (EC 4.3.1.3). Genes: hutH (HNQ59_002791, A0A840MQY1)
  L-histidine = trans-urocanate + NH4(+) [RHEA:21232]
Step 2 of 3: urocanate hydratase (EC 4.2.1.49). Genes: hutU (HNQ59_002792, A0A840MM49)
  4-imidazolone-5-propanoate = trans-urocanate + H2O [RHEA:13101]
Step 3 of 3: imidazolonepropionase (EC 3.5.2.7). Genes: hutI (HNQ59_002794, A0A840MRT8)
  4-imidazolone-5-propanoate + H2O = N-formimidoyl-L-glutamate [RHEA:23660]

Sub-pathway: L-glutamate from N-formimidoyl-L-glutamate (hydrolase route)
Step 1 of 1: formimidoylglutamase (EC 3.5.3.8). Genes: hutG (HNQ59_002793, A0A840MWE7)
  N-formimidoyl-L-glutamate + H2O = formamide + L-glutamate [RHEA:22492]
